Organism: Roseicyclus elongatus DSM 19469. Proteins placed by automatic annotation (unreviewed entries).

Member: glycine hydroxymethyltransferase (EC 2.1.2.1); D-alanine 2-hydroxymethyltransferase (EC 2.1.2.7). Genes: glyA (roselon_03645, W8S6I2)
  (6R)-5,10-methylene-5,6,7,8-tetrahydrofolate + glycine + H2O = (6S)-5,6,7,8-tetrahydrofolate + L-serine [RHEA:15481]
  (6R)-5,10-methylene-5,6,7,8-tetrahydrofolate + D-alanine + H2O = 2-methylserine + (6S)-5,6,7,8-tetrahydrofolate [RHEA:10064]
Member: methylenetetrahydrofolate reductase (NADH) (EC 1.5.1.54); methylenetetrahydrofolate reductase [NAD(P)H] (EC 1.5.1.20). Genes: roselon_01924 (W8S604)
  (6S)-5-methyl-5,6,7,8-tetrahydrofolate + NAD(+) = (6R)-5,10-methylene-5,6,7,8-tetrahydrofolate + NADH + H(+) [RHEA:19821]
Member: formate--tetrahydrofolate ligase (EC 6.3.4.3). Genes: fhs (roselon_01877, W8SNY0)
  (6S)-5,6,7,8-tetrahydrofolate + formate + ATP = (6R)-10-formyltetrahydrofolate + ADP + phosphate [RHEA:20221]
Member: methenyltetrahydrofolate cyclohydrolase (EC 3.5.4.9); methylenetetrahydrofolate dehydrogenase (NADP(+)) (EC 1.5.1.5). Genes: folD (roselon_03560, W8S9W0)
  (6R)-5,10-methenyltetrahydrofolate + H2O = (6R)-10-formyltetrahydrofolate + H(+) [RHEA:23700]
  (6R)-5,10-methylene-5,6,7,8-tetrahydrofolate + NADP(+) = (6R)-5,10-methenyltetrahydrofolate + NADPH [RHEA:22812]

Pathway: tetrahydrofolate interconversion (one-carbon metabolism) in Roseicyclus elongatus DSM 19469.
